Organism: Xanthomonas oryzae pv. oryzae PXO99A. Proteins placed by automatic annotation (unreviewed entries).

Sub-pathway: FMN from riboflavin (ATP route)
Step 1 of 1: riboflavin kinase (EC 2.7.1.26); FAD synthase (EC 2.7.7.2). Genes: ribF (PXO_00012, A0A0K0GJ30)
  riboflavin + ATP = FMN + ADP + H(+) [RHEA:14357]
  FMN + ATP + H(+) = FAD + diphosphate [RHEA:17237]

Pathway: FMN biosynthesis (cofactor biosynthesis) in Xanthomonas oryzae pv. oryzae PXO99A.
